# Protein translocation > nucleus > nucleocytoplasmic transport > nuclear pore complex (NPC) > cytoplasmic filaments > nucleoporin (CG1)

Organism: Coffea canephora
Source: MapMan bin assignment (PLAZA 5.0)

Genes assigned to this bin (1):
- Cc06_g23490

Identifier: 23.5.1.1.7.2
Parent bin: Protein translocation > nucleus > nucleocytoplasmic transport > nuclear pore complex (NPC) > cytoplasmic filaments
